Organism: Homo sapiens

Predicted complexes listed under this subunit:
1. [this subunit], IL4R [hu.MAP2]
2. [this subunit], IL4R, NET1 [hu.MAP2]
3. [this subunit], ACVR2A, RNF149 [hu.MAP3]
4. [this subunit], IL4R, NCAPH2, NET1, EXPH5 [hu.MAP2]
5. TNFRSF10A, TNFRSF10B, [this subunit], GPR3, PTPRS, UGCG, IL20RB, LRP10, LAPTM4B, PROKR1, KCNE4, SYT11 [hu.MAP3]

Subunit: JAK1